A KEGG organism pathway
Organism: Rhinolophus hipposideros (lesser horseshoe bat) (Eukaryotes > Animals > Mammals > Chiroptera)
The steps and any description are KEGG's general ones. This genome's genes are matched to them by orthology.
Only part of this genome's gene assignments is listed here.

[Reactions]
  (Glc)3 (GlcNAc)2 (Man)9 (PP-Dol)1 + Protein asparagine => Dolichyl diphosphate + (Glc)3 (GlcNAc)2 (Man)9 (Asn)1. Protein asparagine + G00008 <=> Dolichyl diphosphate + G00009 (R05976, EC 2.4.99.18). Catalysed by dolichyl-diphosphooligosaccharide---protein glycosyltransferase subunit 4: LOC308505104 (308505104), OST4 (308506060); dolichyl-diphosphooligosaccharide---protein glycosyltransferase: STT3A (308492317), STT3B (308507788); dolichyl-diphosphooligosaccharide---protein glycosyltransferase subunit 1 (ribophorin I): RPN1 (308510054); dolichyl-diphosphooligosaccharide---protein glycosyltransferase subunit 2 (ribophorin II): RPN2 (308491030); dolichyl-diphosphooligosaccharide---protein glycosyltransferase subunit DDOST/WBP1: DDOST (308501364); dolichyl-diphosphooligosaccharide---protein glycosyltransferase subunit MAGT1/TUSC3: MAGT1 (308495471), TUSC3 (308496413); transmembrane protein 258: TMEM258 (308504078), LOC308507986 (308507986); dolichyl-diphosphooligosaccharide--protein glycosyltransferase subunit KCP2: KRTCAP2 (308487342).
  (GlcNAc)2 (Man)5 (Asn)1 => (GlcNAc)3 (Man)5 (Asn)1. UDP-N-acetyl-D-glucosamine + G00012 <=> UDP + G00013 (R05983, EC 2.4.1.101). Catalysed by alpha-1,3-mannosyl-glycoprotein beta-1,2-N-acetylglucosaminyltransferase: MGAT1 (308491671).
  (GlcNAc)4 (Man)3 (Asn)1 => Core fucose. GDP-L-fucose + G00015 <=> GDP + Core fucose (R05988, EC 2.4.1.68). Catalysed by glycoprotein 6-alpha-L-fucosyltransferase: FUT8 (308498086).
  Core fucose => (Gal)2 (GlcNAc)4 (LFuc)1 (Man)3 (Asn)1. 2 UDP-D-galactose + Core fucose <=> 2 UDP + G00017 (R05989, EC 2.4.1.38). Catalysed by beta-1,4-galactosyltransferase 1: B4GALT1 (308505221); beta-1,4-galactosyltransferase 2: B4GALT2 (308500972); beta-1,4-galactosyltransferase 3: B4GALT3 (308487361).
  (GlcNAc)3 (Man)3 (Asn)1 => (GlcNAc)3 (LFuc)1 (Man)3 (Asn)1. GDP-L-fucose + G00014 <=> GDP + G10770 (R09319, EC 2.4.1.68). Catalysed by glycoprotein 6-alpha-L-fucosyltransferase: FUT8.
  (Gal)1 (GlcNAc)3 (LFuc)1 (Man)3 (Asn)1 => (Gal)1 (GlcNAc)2 (LFuc)1 (Man)3 (Asn)1. G13057 + H2O <=> N-Acetyl-D-glucosamine + G13058 (R09323, EC 3.2.1.52). Catalysed by hexosaminidase: HEXD (308489209).
  UDP-N-acetyl-D-glucosamine + N-Acetyl-D-glucosaminyldiphosphodolichol <=> UDP + N,N'-Chitobiosyldiphosphodolichol (R05970, EC 2.4.1.141). Catalysed by beta-1,4-N-acetylglucosaminyltransferase: ALG13 (308494559), LOC308506157 (308506157).
  GDP-D-mannose + N,N'-Chitobiosyldiphosphodolichol <=> GDP + G00003 (R05972, EC 2.4.1.142). Catalysed by beta-1,4-mannosyltransferase: ALG1 (308493725).
  GDP-D-mannose + G00003 <=> GDP + G00004 (R05973, EC 2.4.1.132). Catalysed by alpha-1,3/alpha-1,6-mannosyltransferase: ALG2 (308504816).
  G00005 + GDP-D-mannose <=> G10526 + GDP (R06127, EC 2.4.1.131). Catalysed by alpha-1,2-mannosyltransferase: ALG11 (308496337).
  G10526 + GDP-D-mannose <=> G00006 + GDP (R06128, EC 2.4.1.131). Catalysed by alpha-1,2-mannosyltransferase: ALG11.
  GDP-D-mannose + G00004 <=> GDP + G00005 (R06238, EC 2.4.1.257). Catalysed by alpha-1,3/alpha-1,6-mannosyltransferase: ALG2.
  Dolichyl phosphate D-mannose + G10596 <=> Dolichyl phosphate + G10597 (R06260, EC 2.4.1.260). Catalysed by alpha-1,6-mannosyltransferase: ALG12 (308502004).
  Dolichyl phosphate D-mannose + G10597 <=> Dolichyl phosphate + G00007 (R06261, EC 2.4.1.261). Catalysed by alpha-1,2-mannosyltransferase: ALG9 (308503180).

[Other genes on the map]
  ST3GAL3 (308500569): N-acetyllactosaminide alpha-2,3-sialyltransferase (sialyltransferase 6) [K00781; EC 2.4.3.6]
  MGAT4C (308502033): alpha-1,3-mannosylglycoprotein beta-1,4-N-acetylglucosaminyltransferase C [K13748; EC 2.4.1.201, 2.4.1.145]

The pathway described above: Various types of N-glycan biosynthesis - Rhinolophus hipposideros (lesser horseshoe bat)
KEGG pathway rhii00513
Class: Metabolism > Glycan biosynthesis and metabolism
